Pyridoxal 5'-phosphate biosynthesis in Halarchaeum nitratireducens

Class: Cofactor biosynthesis. Proteins placed by automatic annotation (unreviewed entries).

Member: pyridoxal 5'-phosphate synthase (glutamine hydrolyzing) (EC 4.3.3.6). Genes: pdxS (GCM10009021_04360, A0A830G7D0)
  aldehydo-D-ribose 5-phosphate + D-glyceraldehyde 3-phosphate + L-glutamine = pyridoxal 5'-phosphate + L-glutamate + phosphate + 3 H2O + H(+) [RHEA:31507]
Member: pyridoxal 5'-phosphate synthase (glutamine hydrolyzing) (EC 4.3.3.6); glutaminase (EC 3.5.1.2). Genes: pdxT (GCM10009021_01250, A0A830G7M6)
  aldehydo-D-ribose 5-phosphate + D-glyceraldehyde 3-phosphate + L-glutamine = pyridoxal 5'-phosphate + L-glutamate + phosphate + 3 H2O + H(+) [RHEA:31507]
  L-glutamine + H2O = L-glutamate + NH4(+) [RHEA:15889]
